Tryptophan metabolism in Paraburkholderia fungorum
Subsystem of Paraburkholderia_fungorum_MAG_01__testmultiplegenomes_RAST_fbamodel_SEED_model (TheMEMOLab/SalmonMicrobialGenomeAtlas_SMGA), a genome-scale metabolic model of Paraburkholderia fungorum. It holds 5 reactions and 3 genes.
The model file names no subsystems; reactions are grouped by the subsystem or pathway that their identifiers have in BiGG, VMH, KEGG or MetaCyc, so a group may be only a fragment of its pathway.

1. 3-Hydroxy-L-kynurenine hydrolase (rxn01930_c0), EC 3.7.1.3
   H2O + 3-Hydroxy-L-kynurenine → L-Alanine + H+ + 3-Hydroxyanthranilate  (cytosol_0)
   Genes: Paraburkholderia_fungorum_MAG_01__testmultiplegenomes.RAST.CDS.576

2. L-Kynurenine hydrolase (rxn00728_c0), EC 3.7.1.3
   H2O + L-Kynurenine ⇌ L-Alanine + H+ + Anthranilate  (cytosol_0)
   Genes: Paraburkholderia_fungorum_MAG_01__testmultiplegenomes.RAST.CDS.576

3. rxn02989 (rxn02989_c0)
   2-Amino-3-carboxymuconate semialdehyde → H2O + Quinolinate  (cytosol_0)
   Genes: unknown gene

4. L-tryptophan:oxygen 2,3-oxidoreductase (decyclizing) (rxn00478_c0), EC 1.13.11.11, 1.13.11.52
   O2 + L-Tryptophan → N-Formylkynurenine  (cytosol_0)
   Genes: Paraburkholderia_fungorum_MAG_01__testmultiplegenomes.RAST.CDS.575

5. N-Formyl-L-kynurenine amidohydrolase (rxn01437_c0), EC 3.5.1.9
   H2O + N-Formylkynurenine ⇌ Formate + H+ + L-Kynurenine  (cytosol_0)
   Genes: Paraburkholderia_fungorum_MAG_01__testmultiplegenomes.RAST.CDS.577

Genes: Paraburkholderia_fungorum_MAG_01__testmultiplegenomes.RAST.CDS.576, Paraburkholderia_fungorum_MAG_01__testmultiplegenomes.RAST.CDS.577, Paraburkholderia_fungorum_MAG_01__testmultiplegenomes.RAST.CDS.575